L-histidine biosynthesis in Seongchinamella unica

Class: Amino-acid biosynthesis. Proteins placed by automatic annotation (unreviewed entries).

Sub-pathway: L-histidine from 5-phospho-alpha-D-ribose 1-diphosphate
Step 1 of 9: ATP phosphoribosyltransferase (EC 2.4.2.17). Genes: hisG (E2F43_00520, A0A4R5LTV6)
  1-(5-phospho-beta-D-ribosyl)-ATP + diphosphate = 5-phospho-alpha-D-ribose 1-diphosphate + ATP [RHEA:18473]
Step 2 of 9: phosphoribosyl-ATP diphosphatase (EC 3.6.1.31). Genes: hisE (E2F43_05015, A0A4R5LVY9)
  1-(5-phospho-beta-D-ribosyl)-ATP + H2O = 1-(5-phospho-beta-D-ribosyl)-5'-AMP + diphosphate + H(+) [RHEA:22828]
Step 3 of 9: phosphoribosyl-AMP cyclohydrolase (EC 3.5.4.19); phosphoribosyl-ATP diphosphatase (EC 3.6.1.31). Genes: hisI (E2F43_05010, A0A4R5LW11)
  1-(5-phospho-beta-D-ribosyl)-5'-AMP + H2O = 1-(5-phospho-beta-D-ribosyl)-5-[(5-phospho-beta-D-ribosylamino)methylideneamino]imidazole-4-carboxamide [RHEA:20049]
  1-(5-phospho-beta-D-ribosyl)-ATP + H2O = 1-(5-phospho-beta-D-ribosyl)-5'-AMP + diphosphate + H(+) [RHEA:22828]
Step 4 of 9: 1-(5-phosphoribosyl)-5-[(5-phosphoribosylamino)methylideneamino]imidazole-4-carboxamide isomerase (EC 5.3.1.16). Genes: hisA (E2F43_05210, A0A4R5LVZ1)
  1-(5-phospho-beta-D-ribosyl)-5-[(5-phospho-beta-D-ribosylamino)methylideneamino]imidazole-4-carboxamide = 5-[(5-phospho-1-deoxy-D-ribulos-1-ylimino)methylamino]-1-(5-phospho-beta-D-ribosyl)imidazole-4-carboxamide [RHEA:15469]
Step 5 of 9: imidazole glycerol-phosphate synthase (EC 4.3.2.10). Genes: hisF (E2F43_05205, A0A4V2ZXM5)
  5-[(5-phospho-1-deoxy-D-ribulos-1-ylimino)methylamino]-1-(5-phospho-beta-D-ribosyl)imidazole-4-carboxamide + L-glutamine = D-erythro-1-(imidazol-4-yl)glycerol 3-phosphate + 5-amino-1-(5-phospho-beta-D-ribosyl)imidazole-4-carboxamide + L-glutamate + H(+) [RHEA:24793]
Step 5 of 9: imidazole glycerol-phosphate synthase (EC 4.3.2.10); glutaminase (EC 3.5.1.2). Genes: hisH (E2F43_05215, A0A4R5LW58)
  5-[(5-phospho-1-deoxy-D-ribulos-1-ylimino)methylamino]-1-(5-phospho-beta-D-ribosyl)imidazole-4-carboxamide + L-glutamine = D-erythro-1-(imidazol-4-yl)glycerol 3-phosphate + 5-amino-1-(5-phospho-beta-D-ribosyl)imidazole-4-carboxamide + L-glutamate + H(+) [RHEA:24793]
  L-glutamine + H2O = L-glutamate + NH4(+) [RHEA:15889]
Step 6 of 9: imidazoleglycerol-phosphate dehydratase (EC 4.2.1.19). Genes: hisB (E2F43_05220, A0A4R5LWJ4)
  D-erythro-1-(imidazol-4-yl)glycerol 3-phosphate = 3-(imidazol-4-yl)-2-oxopropyl phosphate + H2O [RHEA:11040]
Step 7 of 9: histidinol-phosphate transaminase (EC 2.6.1.9). Genes: hisC (E2F43_09730, A0A4R5LSS3)
  L-histidinol phosphate + 2-oxoglutarate = 3-(imidazol-4-yl)-2-oxopropyl phosphate + L-glutamate [RHEA:23744]
Step 9 of 9: histidinol dehydrogenase (EC 1.1.1.23). Genes: hisD (E2F43_00515, A0A4R5LTT0)
  L-histidinol + 2 NAD(+) + H2O = L-histidine + 2 NADH + 3 H(+) [RHEA:20641]

Not placed at a step:
Other members. Genes: hisZ (E2F43_15245, A0A4R5LQU8)
